XMP biosynthesis via de novo pathway in Gordonia neofelifaecis NRRL B-59395

Class: Purine metabolism. Proteins placed by automatic annotation (unreviewed entries).

Sub-pathway: XMP from IMP
Step 1 of 1: IMP dehydrogenase (EC 1.1.1.205). Genes: guaB (SCNU_03032, F1YFR4)
  IMP + NAD(+) + H2O = XMP + NADH + H(+) [RHEA:11708]
